Oxidative Phosphorylation in Leptolyngbya valderiana BDU 20041
Subsystem of EMBL GEMs Leptolyngbya valderiana BDU 20041, a genome-scale metabolic model of Leptolyngbya valderiana BDU 20041. It holds 12 reactions and 16 genes.
The model file names no subsystems; reactions are grouped by the subsystem or pathway that their identifiers have in BiGG, VMH, KEGG or MetaCyc, so a group may be only a fragment of its pathway.

reaction | equation | compartment | EC | gene rule | PMID
CA2abc: Calcium transport via ABC system | ATP [cytosol] + H2O [cytosol] + Calcium [extracellular space] => ADP [cytosol] + Calcium [cytosol] + H+ [cytosol] + Phosphate [cytosol] | several | 3.6.3.8 | WP_063715609.1 | -
GLCDpp: Glucose dehydrogenase (ubiquinone-8 as acceptor) (periplasm) | Ubiquinone-8 [cytosol] + D-Glucose [periplasm] + H2O [periplasm] => Ubiquinol-8 [cytosol] + D-Gluconate [periplasm] + H+ [periplasm] | several | - | WP_082901330.1 | -
NADH10: NADH dehydrogenase (menaquinone-8 & 0 protons) | H+ + Menaquinone 8 + NADH => Menaquinol 8 + NAD+ | cytosol | - | WP_063716549.1 | -
NADH5: NADH dehydrogenase (ubiquinone-8 ) | H+ + NADH + Ubiquinone-8 => NAD+ + Ubiquinol-8 | cytosol | - | WP_063716209.1 or WP_063716549.1 | -
NADPHQR2: NADPH Quinone Reductase (Ubiquinone-8) | H+ + NADPH + Ubiquinone-8 => NADP+ + Ubiquinol-8 | cytosol | - | WP_063717682.1 | -
NADTRHD: NAD transhydrogenase | NAD+ + NADPH => NADH + NADP+ | cytosol | 1.6.1.3 | WP_063716071.1 and WP_063716072.1 and WP_063718288.1 | -
QRr | H+ + NADPH + Ubiquinone => NADP+ + Ubiquinol | cytosol | - | WP_063718391.1 | -
TRDR: Thioredoxin reductase (NADPH) | H+ + NADPH + Oxidized thioredoxin => NADP+ + Reduced thioredoxin | cytosol | 1.8.1.9 | WP_063714620.1 or WP_063715852.1 or WP_063717429.1 or WP_063719490.1 or WP_082901331.1 or (WP_063715852.1 and WP_082901331.1) | -
CYTBDpp_1: Cytochrome oxidase bd (plastocianine-8  2 protons) (periplasm) | 0.5 O2 + Plastoquinol => H2O + Plastoquinone | periplasm | - | WP_017660181.1 and WP_063714890.1 | -
NDH1_1p: NAD(P)H dehydrogenase (plastoquinone-8 & 3 protons) (periplasm) | 4 H+ [cytosol] + NADPH [cytosol] + Plastoquinone [periplasm] => NADP+ [cytosol] + 3 H+ [periplasm] + Plastoquinol [periplasm] | several | - | - | -
DMSOR2e: Dimethyl sulfoxide reductase (Demethylmenaquinol 8) | 2-Demethylmenaquinol 8 [cytosol] + Dimethyl sulfoxide [extracellular space] => 2-Demethylmenaquinone 8 [cytosol] + Dimethyl sulfide [extracellular space] + H2O [extracellular space] | several | - | - | -
NADH9: NADH dehydrogenase (demethylmenaquinone-8 & 0 protons) | 2-Demethylmenaquinone 8 + H+ + NADH => 2-Demethylmenaquinol 8 + NAD+ | cytosol | - | WP_063716549.1 | -